Lipoate biosynthesis in Aciduliprofundum boonei T469

Genome GCF_000025665.1 (Thermoplasmatota); 1 of 3 orthologous groups present.

- LplA, Lipoate-protein ligase A (COG0095; EC 6.3.1.20): ABOO_RS05595 (WP_012997335.1, 245 aa)
  L-lysyl-[lipoyl-carrier protein] + (R)-lipoate + ATP = N(6)-[(R)-lipoyl]-L-lysyl-[lipoyl-carrier protein] + AMP + diphosphate + H(+)
Not found in this genome: LipA (COG0320), LipB (COG0321)
